One subsystem of Candida_intermedia (sint-GEM), a genome-scale metabolic model of Sungouiella intermedia: 327 reactions and 19 genes (part 2 of 3).

100. PE (1-16:0, 2-16:1) diacylglycerol (1-16:1, 2-18:1) acyltransferase, ER membrane, EC 2.3.1.158
   diglyceride (1-16:1, 2-18:1) + phosphatidylethanolamine (1-16:0, 2-16:1) <=> triglyceride (1-16:1, 2-18:1, 3-16:1) + 1-acylglycerophosphoethanolamine (16:0)  (endoplasmic reticulum membrane)
   Genes: YNR008W
   Evidence: PMID 22345606

101. PE (1-16:1, 2-16:1) diacylglycerol (1-16:1, 2-18:1) acyltransferase, ER membrane, EC 2.3.1.158
   diglyceride (1-16:1, 2-18:1) + phosphatidylethanolamine (1-16:1, 2-16:1) <=> triglyceride (1-16:1, 2-18:1, 3-16:1) + 1-acylglycerophosphoethanolamine (16:1)  (endoplasmic reticulum membrane)
   Genes: YNR008W
   Evidence: PMID 22345606

102. PE (1-18:0, 2-16:1) diacylglycerol (1-16:1, 2-18:1) acyltransferase, ER membrane, EC 2.3.1.158
   diglyceride (1-16:1, 2-18:1) + phosphatidylethanolamine (1-18:0, 2-16:1) <=> triglyceride (1-16:1, 2-18:1, 3-16:1) + 1-acylglycerophosphoethanolamine (18:0)  (endoplasmic reticulum membrane)
   Genes: YNR008W
   Evidence: PMID 22345606

103. PE (1-18:1, 2-16:1) diacylglycerol (1-16:1, 2-18:1) acyltransferase, ER membrane, EC 2.3.1.158
   diglyceride (1-16:1, 2-18:1) + phosphatidylethanolamine (1-18:1, 2-16:1) <=> triglyceride (1-16:1, 2-18:1, 3-16:1) + 1-acylglycerophosphoethanolamine (18:1)  (endoplasmic reticulum membrane)
   Genes: YNR008W
   Evidence: PMID 22345606

104. PC (1-16:0, 2-16:1) diacylglycerol (1-16:1, 2-18:1) acyltransferase, ER membrane, EC 2.3.1.158
   diglyceride (1-16:1, 2-18:1) + phosphatidylcholine (1-16:0, 2-16:1) <=> triglyceride (1-16:1, 2-18:1, 3-16:1) + 1-acylglycerophosphocholine (16:0)  (endoplasmic reticulum membrane)
   Genes: YNR008W
   Evidence: PMID 22345606

105. PC (1-16:1, 2-16:1) diacylglycerol (1-16:1, 2-18:1) acyltransferase, ER membrane, EC 2.3.1.158
   diglyceride (1-16:1, 2-18:1) + phosphatidylcholine (1-16:1, 2-16:1) <=> triglyceride (1-16:1, 2-18:1, 3-16:1) + 1-acylglycerophosphocholine (16:1)  (endoplasmic reticulum membrane)
   Genes: YNR008W
   Evidence: PMID 22345606

106. PC (1-18:1, 2-16:1) diacylglycerol (1-16:1, 2-18:1) acyltransferase, ER membrane, EC 2.3.1.158
   diglyceride (1-16:1, 2-18:1) + phosphatidylcholine (1-18:1, 2-16:1) <=> triglyceride (1-16:1, 2-18:1, 3-16:1) + 1-acylglycerophosphocholine (18:1)  (endoplasmic reticulum membrane)
   Genes: YNR008W
   Evidence: PMID 22345606

107. PC (1-18:1, 2-18:1) diacylglycerol (1-16:1, 2-18:1) acyltransferase, ER membrane, EC 2.3.1.158
   diglyceride (1-16:1, 2-18:1) + phosphatidylcholine (1-18:1, 2-18:1) <=> triglyceride (1-16:1, 2-18:1, 3-18:1) + 1-acylglycerophosphocholine (18:1)  (endoplasmic reticulum membrane)
   Genes: YNR008W
   Evidence: PMID 22345606

108. PE (1-16:0, 2-18:1) diacylglycerol (1-16:1, 2-18:1) acyltransferase, ER membrane, EC 2.3.1.158
   diglyceride (1-16:1, 2-18:1) + phosphatidylethanolamine (1-16:0, 2-18:1) <=> triglyceride (1-16:1, 2-18:1, 3-18:1) + 1-acylglycerophosphoethanolamine (16:0)  (endoplasmic reticulum membrane)
   Genes: YNR008W
   Evidence: PMID 22345606

109. PE (1-16:1, 2-18:1) diacylglycerol (1-16:1, 2-18:1) acyltransferase, ER membrane, EC 2.3.1.158
   diglyceride (1-16:1, 2-18:1) + phosphatidylethanolamine (1-16:1, 2-18:1) <=> triglyceride (1-16:1, 2-18:1, 3-18:1) + 1-acylglycerophosphoethanolamine (16:1)  (endoplasmic reticulum membrane)
   Genes: YNR008W
   Evidence: PMID 22345606

110. PE (1-18:0, 2-18:1) diacylglycerol (1-16:1, 2-18:1) acyltransferase, ER membrane, EC 2.3.1.158
   diglyceride (1-16:1, 2-18:1) + phosphatidylethanolamine (1-18:0, 2-18:1) <=> triglyceride (1-16:1, 2-18:1, 3-18:1) + 1-acylglycerophosphoethanolamine (18:0)  (endoplasmic reticulum membrane)
   Genes: YNR008W
   Evidence: PMID 22345606

111. PE (1-18:1, 2-18:1) diacylglycerol (1-16:1, 2-18:1) acyltransferase, ER membrane, EC 2.3.1.158
   diglyceride (1-16:1, 2-18:1) + phosphatidylethanolamine (1-18:1, 2-18:1) <=> triglyceride (1-16:1, 2-18:1, 3-18:1) + 1-acylglycerophosphoethanolamine (18:1)  (endoplasmic reticulum membrane)
   Genes: YNR008W
   Evidence: PMID 22345606

112. PC (1-16:0, 2-18:1) diacylglycerol (1-16:1, 2-18:1) acyltransferase, ER membrane, EC 2.3.1.158
   diglyceride (1-16:1, 2-18:1) + phosphatidylcholine (1-16:0, 2-18:1) <=> triglyceride (1-16:1, 2-18:1, 3-18:1) + 1-acylglycerophosphocholine (16:0)  (endoplasmic reticulum membrane)
   Genes: YNR008W
   Evidence: PMID 22345606

113. PC (1-16:1, 2-18:1) diacylglycerol (1-16:1, 2-18:1) acyltransferase, ER membrane, EC 2.3.1.158
   diglyceride (1-16:1, 2-18:1) + phosphatidylcholine (1-16:1, 2-18:1) <=> triglyceride (1-16:1, 2-18:1, 3-18:1) + 1-acylglycerophosphocholine (16:1)  (endoplasmic reticulum membrane)
   Genes: YNR008W
   Evidence: PMID 22345606

114. PC (1-18:0, 2-18:1) diacylglycerol (1-16:1, 2-18:1) acyltransferase, ER membrane, EC 2.3.1.158
   diglyceride (1-16:1, 2-18:1) + phosphatidylcholine (1-18:0, 2-18:1) <=> triglyceride (1-16:1, 2-18:1, 3-18:1) + 1-acylglycerophosphocholine (18:0)  (endoplasmic reticulum membrane)
   Genes: YNR008W
   Evidence: PMID 22345606

115. PC (1-18:0, 2-16:1) diacylglycerol (1-18:0, 2-18:1) acyltransferase, ER membrane, EC 2.3.1.158
   diglyceride (1-18:0, 2-18:1) + phosphatidylcholine (1-18:0, 2-16:1) <=> triglyceride (1-18:0, 2-18:1, 3-16:1) + 1-acylglycerophosphocholine (18:0)  (endoplasmic reticulum membrane)
   Genes: YNR008W
   Evidence: PMID 22345606

116. PE (1-16:0, 2-16:1) diacylglycerol (1-18:0, 2-18:1) acyltransferase, ER membrane, EC 2.3.1.158
   diglyceride (1-18:0, 2-18:1) + phosphatidylethanolamine (1-16:0, 2-16:1) <=> triglyceride (1-18:0, 2-18:1, 3-16:1) + 1-acylglycerophosphoethanolamine (16:0)  (endoplasmic reticulum membrane)
   Genes: YNR008W
   Evidence: PMID 22345606

117. PE (1-16:1, 2-16:1) diacylglycerol (1-18:0, 2-18:1) acyltransferase, ER membrane, EC 2.3.1.158
   diglyceride (1-18:0, 2-18:1) + phosphatidylethanolamine (1-16:1, 2-16:1) <=> triglyceride (1-18:0, 2-18:1, 3-16:1) + 1-acylglycerophosphoethanolamine (16:1)  (endoplasmic reticulum membrane)
   Genes: YNR008W
   Evidence: PMID 22345606

118. PE (1-18:0, 2-16:1) diacylglycerol (1-18:0, 2-18:1) acyltransferase, ER membrane, EC 2.3.1.158
   diglyceride (1-18:0, 2-18:1) + phosphatidylethanolamine (1-18:0, 2-16:1) <=> triglyceride (1-18:0, 2-18:1, 3-16:1) + 1-acylglycerophosphoethanolamine (18:0)  (endoplasmic reticulum membrane)
   Genes: YNR008W
   Evidence: PMID 22345606

119. PE (1-18:1, 2-16:1) diacylglycerol (1-18:0, 2-18:1) acyltransferase, ER membrane, EC 2.3.1.158
   diglyceride (1-18:0, 2-18:1) + phosphatidylethanolamine (1-18:1, 2-16:1) <=> triglyceride (1-18:0, 2-18:1, 3-16:1) + 1-acylglycerophosphoethanolamine (18:1)  (endoplasmic reticulum membrane)
   Genes: YNR008W
   Evidence: PMID 22345606

120. PC (1-16:0, 2-16:1) diacylglycerol (1-18:0, 2-18:1) acyltransferase, ER membrane, EC 2.3.1.158
   diglyceride (1-18:0, 2-18:1) + phosphatidylcholine (1-16:0, 2-16:1) <=> triglyceride (1-18:0, 2-18:1, 3-16:1) + 1-acylglycerophosphocholine (16:0)  (endoplasmic reticulum membrane)
   Genes: YNR008W
   Evidence: PMID 22345606

121. PC (1-16:1, 2-16:1) diacylglycerol (1-18:0, 2-18:1) acyltransferase, ER membrane, EC 2.3.1.158
   diglyceride (1-18:0, 2-18:1) + phosphatidylcholine (1-16:1, 2-16:1) <=> triglyceride (1-18:0, 2-18:1, 3-16:1) + 1-acylglycerophosphocholine (16:1)  (endoplasmic reticulum membrane)
   Genes: YNR008W
   Evidence: PMID 22345606

122. PC (1-18:1, 2-16:1) diacylglycerol (1-18:0, 2-18:1) acyltransferase, ER membrane, EC 2.3.1.158
   diglyceride (1-18:0, 2-18:1) + phosphatidylcholine (1-18:1, 2-16:1) <=> triglyceride (1-18:0, 2-18:1, 3-16:1) + 1-acylglycerophosphocholine (18:1)  (endoplasmic reticulum membrane)
   Genes: YNR008W
   Evidence: PMID 22345606

123. PC (1-18:1, 2-18:1) diacylglycerol (1-18:0, 2-18:1) acyltransferase, ER membrane, EC 2.3.1.158
   diglyceride (1-18:0, 2-18:1) + phosphatidylcholine (1-18:1, 2-18:1) <=> triglyceride (1-18:0, 2-18:1, 3-18:1) + 1-acylglycerophosphocholine (18:1)  (endoplasmic reticulum membrane)
   Genes: YNR008W
   Evidence: PMID 22345606

124. PE (1-16:0, 2-18:1) diacylglycerol (1-18:0, 2-18:1) acyltransferase, ER membrane, EC 2.3.1.158
   diglyceride (1-18:0, 2-18:1) + phosphatidylethanolamine (1-16:0, 2-18:1) <=> triglyceride (1-18:0, 2-18:1, 3-18:1) + 1-acylglycerophosphoethanolamine (16:0)  (endoplasmic reticulum membrane)
   Genes: YNR008W
   Evidence: PMID 22345606

125. PE (1-16:1, 2-18:1) diacylglycerol (1-18:0, 2-18:1) acyltransferase, ER membrane, EC 2.3.1.158
   diglyceride (1-18:0, 2-18:1) + phosphatidylethanolamine (1-16:1, 2-18:1) <=> triglyceride (1-18:0, 2-18:1, 3-18:1) + 1-acylglycerophosphoethanolamine (16:1)  (endoplasmic reticulum membrane)
   Genes: YNR008W
   Evidence: PMID 22345606

126. PE (1-18:0, 2-18:1) diacylglycerol (1-18:0, 2-18:1) acyltransferase, ER membrane, EC 2.3.1.158
   diglyceride (1-18:0, 2-18:1) + phosphatidylethanolamine (1-18:0, 2-18:1) <=> triglyceride (1-18:0, 2-18:1, 3-18:1) + 1-acylglycerophosphoethanolamine (18:0)  (endoplasmic reticulum membrane)
   Genes: YNR008W
   Evidence: PMID 22345606

127. PE (1-18:1, 2-18:1) diacylglycerol (1-18:0, 2-18:1) acyltransferase, ER membrane, EC 2.3.1.158
   diglyceride (1-18:0, 2-18:1) + phosphatidylethanolamine (1-18:1, 2-18:1) <=> triglyceride (1-18:0, 2-18:1, 3-18:1) + 1-acylglycerophosphoethanolamine (18:1)  (endoplasmic reticulum membrane)
   Genes: YNR008W
   Evidence: PMID 22345606

128. PC (1-16:0, 2-18:1) diacylglycerol (1-18:0, 2-18:1) acyltransferase, ER membrane, EC 2.3.1.158
   diglyceride (1-18:0, 2-18:1) + phosphatidylcholine (1-16:0, 2-18:1) <=> triglyceride (1-18:0, 2-18:1, 3-18:1) + 1-acylglycerophosphocholine (16:0)  (endoplasmic reticulum membrane)
   Genes: YNR008W
   Evidence: PMID 22345606

129. PC (1-16:1, 2-18:1) diacylglycerol (1-18:0, 2-18:1) acyltransferase, ER membrane, EC 2.3.1.158
   diglyceride (1-18:0, 2-18:1) + phosphatidylcholine (1-16:1, 2-18:1) <=> triglyceride (1-18:0, 2-18:1, 3-18:1) + 1-acylglycerophosphocholine (16:1)  (endoplasmic reticulum membrane)
   Genes: YNR008W
   Evidence: PMID 22345606

130. PC (1-18:0, 2-18:1) diacylglycerol (1-18:0, 2-18:1) acyltransferase, ER membrane, EC 2.3.1.158
   diglyceride (1-18:0, 2-18:1) + phosphatidylcholine (1-18:0, 2-18:1) <=> triglyceride (1-18:0, 2-18:1, 3-18:1) + 1-acylglycerophosphocholine (18:0)  (endoplasmic reticulum membrane)
   Genes: YNR008W
   Evidence: PMID 22345606

131. PC (1-18:0, 2-16:1) diacylglycerol (1-18:1, 2-18:1) acyltransferase, ER membrane, EC 2.3.1.158
   diglyceride (1-18:1, 2-18:1) + phosphatidylcholine (1-18:0, 2-16:1) <=> triglyceride (1-18:1, 2-18:1, 3-16:1) + 1-acylglycerophosphocholine (18:0)  (endoplasmic reticulum membrane)
   Genes: YNR008W
   Evidence: PMID 22345606

132. PE (1-16:0, 2-16:1) diacylglycerol (1-18:1, 2-18:1) acyltransferase, ER membrane, EC 2.3.1.158
   diglyceride (1-18:1, 2-18:1) + phosphatidylethanolamine (1-16:0, 2-16:1) <=> triglyceride (1-18:1, 2-18:1, 3-16:1) + 1-acylglycerophosphoethanolamine (16:0)  (endoplasmic reticulum membrane)
   Genes: YNR008W
   Evidence: PMID 22345606

133. PE (1-16:1, 2-16:1) diacylglycerol (1-18:1, 2-18:1) acyltransferase, ER membrane, EC 2.3.1.158
   diglyceride (1-18:1, 2-18:1) + phosphatidylethanolamine (1-16:1, 2-16:1) <=> triglyceride (1-18:1, 2-18:1, 3-16:1) + 1-acylglycerophosphoethanolamine (16:1)  (endoplasmic reticulum membrane)
   Genes: YNR008W
   Evidence: PMID 22345606

134. PE (1-18:0, 2-16:1) diacylglycerol (1-18:1, 2-18:1) acyltransferase, ER membrane, EC 2.3.1.158
   diglyceride (1-18:1, 2-18:1) + phosphatidylethanolamine (1-18:0, 2-16:1) <=> triglyceride (1-18:1, 2-18:1, 3-16:1) + 1-acylglycerophosphoethanolamine (18:0)  (endoplasmic reticulum membrane)
   Genes: YNR008W
   Evidence: PMID 22345606

135. PE (1-18:1, 2-16:1) diacylglycerol (1-18:1, 2-18:1) acyltransferase, ER membrane, EC 2.3.1.158
   diglyceride (1-18:1, 2-18:1) + phosphatidylethanolamine (1-18:1, 2-16:1) <=> triglyceride (1-18:1, 2-18:1, 3-16:1) + 1-acylglycerophosphoethanolamine (18:1)  (endoplasmic reticulum membrane)
   Genes: YNR008W
   Evidence: PMID 22345606

136. PC (1-16:0, 2-16:1) diacylglycerol (1-18:1, 2-18:1) acyltransferase, ER membrane, EC 2.3.1.158
   diglyceride (1-18:1, 2-18:1) + phosphatidylcholine (1-16:0, 2-16:1) <=> triglyceride (1-18:1, 2-18:1, 3-16:1) + 1-acylglycerophosphocholine (16:0)  (endoplasmic reticulum membrane)
   Genes: YNR008W
   Evidence: PMID 22345606

137. PC (1-16:1, 2-16:1) diacylglycerol (1-18:1, 2-18:1) acyltransferase, ER membrane, EC 2.3.1.158
   diglyceride (1-18:1, 2-18:1) + phosphatidylcholine (1-16:1, 2-16:1) <=> triglyceride (1-18:1, 2-18:1, 3-16:1) + 1-acylglycerophosphocholine (16:1)  (endoplasmic reticulum membrane)
   Genes: YNR008W
   Evidence: PMID 22345606

138. PC (1-18:1, 2-16:1) diacylglycerol (1-18:1, 2-18:1) acyltransferase, ER membrane, EC 2.3.1.158
   diglyceride (1-18:1, 2-18:1) + phosphatidylcholine (1-18:1, 2-16:1) <=> triglyceride (1-18:1, 2-18:1, 3-16:1) + 1-acylglycerophosphocholine (18:1)  (endoplasmic reticulum membrane)
   Genes: YNR008W
   Evidence: PMID 22345606

139. PC (1-18:1, 2-18:1) diacylglycerol (1-18:1, 2-18:1) acyltransferase, ER membrane, EC 2.3.1.158
   diglyceride (1-18:1, 2-18:1) + phosphatidylcholine (1-18:1, 2-18:1) <=> triglyceride (1-18:1, 2-18:1, 3-18:1) + 1-acylglycerophosphocholine (18:1)  (endoplasmic reticulum membrane)
   Genes: YNR008W
   Evidence: PMID 22345606

140. PE (1-16:0, 2-18:1) diacylglycerol (1-18:1, 2-18:1) acyltransferase, ER membrane, EC 2.3.1.158
   diglyceride (1-18:1, 2-18:1) + phosphatidylethanolamine (1-16:0, 2-18:1) <=> triglyceride (1-18:1, 2-18:1, 3-18:1) + 1-acylglycerophosphoethanolamine (16:0)  (endoplasmic reticulum membrane)
   Genes: YNR008W
   Evidence: PMID 22345606

141. PE (1-16:1, 2-18:1) diacylglycerol (1-18:1, 2-18:1) acyltransferase, ER membrane, EC 2.3.1.158
   diglyceride (1-18:1, 2-18:1) + phosphatidylethanolamine (1-16:1, 2-18:1) <=> triglyceride (1-18:1, 2-18:1, 3-18:1) + 1-acylglycerophosphoethanolamine (16:1)  (endoplasmic reticulum membrane)
   Genes: YNR008W
   Evidence: PMID 22345606

142. PE (1-18:0, 2-18:1) diacylglycerol (1-18:1, 2-18:1) acyltransferase, ER membrane, EC 2.3.1.158
   diglyceride (1-18:1, 2-18:1) + phosphatidylethanolamine (1-18:0, 2-18:1) <=> triglyceride (1-18:1, 2-18:1, 3-18:1) + 1-acylglycerophosphoethanolamine (18:0)  (endoplasmic reticulum membrane)
   Genes: YNR008W
   Evidence: PMID 22345606

143. PE (1-18:1, 2-18:1) diacylglycerol (1-18:1, 2-18:1) acyltransferase, ER membrane, EC 2.3.1.158
   diglyceride (1-18:1, 2-18:1) + phosphatidylethanolamine (1-18:1, 2-18:1) <=> triglyceride (1-18:1, 2-18:1, 3-18:1) + 1-acylglycerophosphoethanolamine (18:1)  (endoplasmic reticulum membrane)
   Genes: YNR008W
   Evidence: PMID 22345606

144. PC (1-16:0, 2-18:1) diacylglycerol (1-18:1, 2-18:1) acyltransferase, ER membrane, EC 2.3.1.158
   diglyceride (1-18:1, 2-18:1) + phosphatidylcholine (1-16:0, 2-18:1) <=> triglyceride (1-18:1, 2-18:1, 3-18:1) + 1-acylglycerophosphocholine (16:0)  (endoplasmic reticulum membrane)
   Genes: YNR008W
   Evidence: PMID 22345606

145. PC (1-16:1, 2-18:1) diacylglycerol (1-18:1, 2-18:1) acyltransferase, ER membrane, EC 2.3.1.158
   diglyceride (1-18:1, 2-18:1) + phosphatidylcholine (1-16:1, 2-18:1) <=> triglyceride (1-18:1, 2-18:1, 3-18:1) + 1-acylglycerophosphocholine (16:1)  (endoplasmic reticulum membrane)
   Genes: YNR008W
   Evidence: PMID 22345606

146. PC (1-18:0, 2-18:1) diacylglycerol (1-18:1, 2-18:1) acyltransferase, ER membrane, EC 2.3.1.158
   diglyceride (1-18:1, 2-18:1) + phosphatidylcholine (1-18:0, 2-18:1) <=> triglyceride (1-18:1, 2-18:1, 3-18:1) + 1-acylglycerophosphocholine (18:0)  (endoplasmic reticulum membrane)
   Genes: YNR008W
   Evidence: PMID 22345606

147. diacylglycerol acyltransferase (1-16:0, 2-18:1, 3-18:0), ER membrane, EC 2.3.1.20, 2.3.1.22, 2.3.1.26
   stearoyl-CoA + diglyceride (1-16:0, 2-18:1) => coenzyme A + triglyceride (1-16:0, 2-18:1, 3-18:0)  (endoplasmic reticulum membrane)
   Genes: YNR019W or YOR245C
   Evidence: PMID 22345606

148. diacylglycerol acyltransferase (1-16:0, 2-18:1, 3-18:1), ER membrane, EC 2.3.1.20, 2.3.1.22, 2.3.1.26
   oleoyl-CoA + diglyceride (1-16:0, 2-18:1) => coenzyme A + triglyceride (1-16:0, 2-18:1, 3-18:1)  (endoplasmic reticulum membrane)
   Genes: YNR019W or YOR245C
   Evidence: PMID 22345606

149. glycerol-3-phosphate acyltransferase (16:1), ER membrane, EC 2.3.1.15, 2.3.1.42
   palmitoleoyl-CoA(4-) + glycerol 3-phosphate => coenzyme A + 1-acyl-sn-glycerol 3-phosphate (16:1)  (endoplasmic reticulum membrane)
   Genes: YBL011W or YBL011W
   Evidence: PMID 22345606

150. 1-acyl-sn-glycerol-3-phosphate acyltransferase (1-16:1, 2-18:1), ER membrane, EC 2.3.1.23, 2.3.1.51
   oleoyl-CoA + 1-acyl-sn-glycerol 3-phosphate (16:1) => coenzyme A + phosphatidate (1-16:1, 2-18:1)  (endoplasmic reticulum membrane)
   Genes: YDL052C
   Evidence: PMID 22345606

151. PA phosphatase (1-16:1, 2-18:1), ER membrane, EC 3.1.3.4
   H2O + phosphatidate (1-16:1, 2-18:1) => phosphate + diglyceride (1-16:1, 2-18:1)  (endoplasmic reticulum membrane)
   Genes: YMR165C
   Evidence: PMID 22345606

152. diacylglycerol acyltransferase (1-16:1, 2-18:1, 3-16:0), ER membrane, EC 2.3.1.20, 2.3.1.22, 2.3.1.26
   palmitoyl-CoA + diglyceride (1-16:1, 2-18:1) => coenzyme A + triglyceride (1-16:1, 2-18:1, 3-16:0)  (endoplasmic reticulum membrane)
   Genes: YNR019W or YOR245C
   Evidence: PMID 22345606

153. diacylglycerol acyltransferase (1-16:1, 2-18:1, 3-16:1), ER membrane, EC 2.3.1.20, 2.3.1.22, 2.3.1.26
   palmitoleoyl-CoA(4-) + diglyceride (1-16:1, 2-18:1) => coenzyme A + triglyceride (1-16:1, 2-18:1, 3-16:1)  (endoplasmic reticulum membrane)
   Genes: YNR019W or YOR245C
   Evidence: PMID 22345606

154. diacylglycerol acyltransferase (1-16:1, 2-18:1, 3-18:0), ER membrane, EC 2.3.1.20, 2.3.1.22, 2.3.1.26
   stearoyl-CoA + diglyceride (1-16:1, 2-18:1) => coenzyme A + triglyceride (1-16:1, 2-18:1, 3-18:0)  (endoplasmic reticulum membrane)
   Genes: YNR019W or YOR245C
   Evidence: PMID 22345606

155. diacylglycerol acyltransferase (1-16:1, 2-18:1, 3-18:1), ER membrane, EC 2.3.1.20, 2.3.1.22, 2.3.1.26
   oleoyl-CoA + diglyceride (1-16:1, 2-18:1) => coenzyme A + triglyceride (1-16:1, 2-18:1, 3-18:1)  (endoplasmic reticulum membrane)
   Genes: YNR019W or YOR245C
   Evidence: PMID 22345606

156. glycerol-3-phosphate acyltransferase (18:0), ER membrane, EC 2.3.1.15, 2.3.1.42
   stearoyl-CoA + glycerol 3-phosphate => coenzyme A + 1-acyl-sn-glycerol 3-phosphate (18:0)  (endoplasmic reticulum membrane)
   Genes: YBL011W or YBL011W
   Evidence: PMID 22345606

157. 1-acyl-sn-glycerol-3-phosphate acyltransferase (1-18:0, 2-18:1), ER membrane, EC 2.3.1.23, 2.3.1.51
   oleoyl-CoA + 1-acyl-sn-glycerol 3-phosphate (18:0) => coenzyme A + phosphatidate (1-18:0, 2-18:1)  (endoplasmic reticulum membrane)
   Genes: YDL052C
   Evidence: PMID 22345606

158. PA phosphatase (1-18:0, 2-18:1), ER membrane, EC 3.1.3.4
   H2O + phosphatidate (1-18:0, 2-18:1) => phosphate + diglyceride (1-18:0, 2-18:1)  (endoplasmic reticulum membrane)
   Genes: YMR165C
   Evidence: PMID 22345606

159. diacylglycerol acyltransferase (1-18:0, 2-18:1, 3-16:0), ER membrane, EC 2.3.1.20, 2.3.1.22, 2.3.1.26
   palmitoyl-CoA + diglyceride (1-18:0, 2-18:1) => coenzyme A + triglyceride (1-18:0, 2-18:1, 3-16:0)  (endoplasmic reticulum membrane)
   Genes: YNR019W or YOR245C
   Evidence: PMID 22345606

160. diacylglycerol acyltransferase (1-18:0, 2-18:1, 3-16:1), ER membrane, EC 2.3.1.20, 2.3.1.22, 2.3.1.26
   palmitoleoyl-CoA(4-) + diglyceride (1-18:0, 2-18:1) => coenzyme A + triglyceride (1-18:0, 2-18:1, 3-16:1)  (endoplasmic reticulum membrane)
   Genes: YNR019W or YOR245C
   Evidence: PMID 22345606

161. diacylglycerol acyltransferase (1-18:0, 2-18:1, 3-18:0), ER membrane, EC 2.3.1.20, 2.3.1.22, 2.3.1.26
   stearoyl-CoA + diglyceride (1-18:0, 2-18:1) => coenzyme A + triglyceride (1-18:0, 2-18:1, 3-18:0)  (endoplasmic reticulum membrane)
   Genes: YNR019W or YOR245C
   Evidence: PMID 22345606

162. diacylglycerol acyltransferase (1-18:0, 2-18:1, 3-18:1), ER membrane, EC 2.3.1.20, 2.3.1.22, 2.3.1.26
   oleoyl-CoA + diglyceride (1-18:0, 2-18:1) => coenzyme A + triglyceride (1-18:0, 2-18:1, 3-18:1)  (endoplasmic reticulum membrane)
   Genes: YNR019W or YOR245C
   Evidence: PMID 22345606

163. glycerol-3-phosphate acyltransferase (18:1), ER membrane, EC 2.3.1.15, 2.3.1.42
   oleoyl-CoA + glycerol 3-phosphate => coenzyme A + 1-acyl-sn-glycerol 3-phosphate (18:1)  (endoplasmic reticulum membrane)
   Genes: YBL011W or YBL011W
   Evidence: PMID 22345606

164. 1-acyl-sn-glycerol-3-phosphate acyltransferase (1-18:1, 2-18:1), ER membrane, EC 2.3.1.23, 2.3.1.51
   oleoyl-CoA + 1-acyl-sn-glycerol 3-phosphate (18:1) => coenzyme A + phosphatidate (1-18:1, 2-18:1)  (endoplasmic reticulum membrane)
   Genes: YDL052C
   Evidence: PMID 22345606

165. PA phosphatase (1-18:1, 2-18:1), ER membrane, EC 3.1.3.4
   H2O + phosphatidate (1-18:1, 2-18:1) => phosphate + diglyceride (1-18:1, 2-18:1)  (endoplasmic reticulum membrane)
   Genes: YMR165C
   Evidence: PMID 22345606

166. diacylglycerol acyltransferase (1-18:1, 2-18:1, 3-16:0), ER membrane, EC 2.3.1.20, 2.3.1.22, 2.3.1.26
   palmitoyl-CoA + diglyceride (1-18:1, 2-18:1) => coenzyme A + triglyceride (1-18:1, 2-18:1, 3-16:0)  (endoplasmic reticulum membrane)
   Genes: YNR019W or YOR245C
   Evidence: PMID 22345606

167. diacylglycerol acyltransferase (1-18:1, 2-18:1, 3-16:1), ER membrane, EC 2.3.1.20, 2.3.1.22, 2.3.1.26
   palmitoleoyl-CoA(4-) + diglyceride (1-18:1, 2-18:1) => coenzyme A + triglyceride (1-18:1, 2-18:1, 3-16:1)  (endoplasmic reticulum membrane)
   Genes: YNR019W or YOR245C
   Evidence: PMID 22345606

168. diacylglycerol acyltransferase (1-18:1, 2-18:1, 3-18:0), ER membrane, EC 2.3.1.20, 2.3.1.22, 2.3.1.26
   stearoyl-CoA + diglyceride (1-18:1, 2-18:1) => coenzyme A + triglyceride (1-18:1, 2-18:1, 3-18:0)  (endoplasmic reticulum membrane)
   Genes: YNR019W or YOR245C
   Evidence: PMID 22345606

169. diacylglycerol acyltransferase (1-18:1, 2-18:1, 3-18:1), ER membrane, EC 2.3.1.20, 2.3.1.22, 2.3.1.26
   oleoyl-CoA + diglyceride (1-18:1, 2-18:1) => coenzyme A + triglyceride (1-18:1, 2-18:1, 3-18:1)  (endoplasmic reticulum membrane)
   Genes: YNR019W or YOR245C
   Evidence: PMID 22345606

170. dihydroxyacetone phosphate acyltransferase (16:0), ER membrane, EC 2.3.1.15, 2.3.1.42
   palmitoyl-CoA + dihydroxyacetone phosphate => coenzyme A + acylglycerone phosphate (16:0)  (endoplasmic reticulum membrane)
   Genes: YBL011W or YBL011W
   Evidence: PMID 22345606

171. dihydroxyacetone phosphate acyltransferase (16:1), ER membrane, EC 2.3.1.15, 2.3.1.42
   palmitoleoyl-CoA(4-) + dihydroxyacetone phosphate => coenzyme A + acylglycerone phosphate (16:1)  (endoplasmic reticulum membrane)
   Genes: YBL011W or YBL011W
   Evidence: PMID 22345606

172. dihydroxyacetone phosphate acyltransferase (18:0), ER membrane, EC 2.3.1.15, 2.3.1.42
   stearoyl-CoA + dihydroxyacetone phosphate => coenzyme A + acylglycerone phosphate (18:0)  (endoplasmic reticulum membrane)
   Genes: YBL011W or YBL011W
   Evidence: PMID 22345606

173. dihydroxyacetone phosphate acyltransferase (18:1), ER membrane, EC 2.3.1.15, 2.3.1.42
   oleoyl-CoA + dihydroxyacetone phosphate => coenzyme A + acylglycerone phosphate (18:1)  (endoplasmic reticulum membrane)
   Genes: YBL011W or YBL011W
   Evidence: PMID 22345606

174. glycerol-3-phosphate acyltransferase (16:0), lipid particle, EC 2.3.1.15, 2.3.1.42
   glycerol 3-phosphate + palmitoyl-CoA => coenzyme A + 1-acyl-sn-glycerol 3-phosphate (16:0)  (lipid particle)
   Genes: YBL011W or YBL011W
   Evidence: PMID 22345606

175. 1-acyl-sn-glycerol-3-phosphate acyltransferase (1-16:0, 2-18:1), lipid particle, EC 2.3.1.51, 3.1.1.3
   oleoyl-CoA + 1-acyl-sn-glycerol 3-phosphate (16:0) => coenzyme A + phosphatidate (1-16:0, 2-18:1)  (lipid particle)
   Genes: YDL052C or YKR089C
   Evidence: PMID 22345606

176. glycerol-3-phosphate acyltransferase (16:1), lipid particle, EC 2.3.1.15, 2.3.1.42
   glycerol 3-phosphate + palmitoleoyl-CoA(4-) => coenzyme A + 1-acyl-sn-glycerol 3-phosphate (16:1)  (lipid particle)
   Genes: YBL011W or YBL011W
   Evidence: PMID 22345606

177. 1-acyl-sn-glycerol-3-phosphate acyltransferase (1-16:1, 2-18:1), lipid particle, EC 2.3.1.51, 3.1.1.3
   oleoyl-CoA + 1-acyl-sn-glycerol 3-phosphate (16:1) => coenzyme A + phosphatidate (1-16:1, 2-18:1)  (lipid particle)
   Genes: YDL052C or YKR089C
   Evidence: PMID 22345606

178. glycerol-3-phosphate acyltransferase (18:0), lipid particle, EC 2.3.1.15, 2.3.1.42
   glycerol 3-phosphate + stearoyl-CoA => coenzyme A + 1-acyl-sn-glycerol 3-phosphate (18:0)  (lipid particle)
   Genes: YBL011W or YBL011W
   Evidence: PMID 22345606

179. 1-acyl-sn-glycerol-3-phosphate acyltransferase (1-18:0, 2-18:1), lipid particle, EC 2.3.1.51, 3.1.1.3
   oleoyl-CoA + 1-acyl-sn-glycerol 3-phosphate (18:0) => coenzyme A + phosphatidate (1-18:0, 2-18:1)  (lipid particle)
   Genes: YDL052C or YKR089C
   Evidence: PMID 22345606

180. glycerol-3-phosphate acyltransferase (18:1), lipid particle, EC 2.3.1.15, 2.3.1.42
   glycerol 3-phosphate + oleoyl-CoA => coenzyme A + 1-acyl-sn-glycerol 3-phosphate (18:1)  (lipid particle)
   Genes: YBL011W or YBL011W
   Evidence: PMID 22345606

181. 1-acyl-sn-glycerol-3-phosphate acyltransferase (1-18:1, 2-18:1), lipid particle, EC 2.3.1.51, 3.1.1.3
   oleoyl-CoA + 1-acyl-sn-glycerol 3-phosphate (18:1) => coenzyme A + phosphatidate (1-18:1, 2-18:1)  (lipid particle)
   Genes: YDL052C or YKR089C
   Evidence: PMID 22345606

182. dihydroxyacetone phosphate acyltransferase (16:0), lipid particle, EC 2.3.1.15, 2.3.1.42
   dihydroxyacetone phosphate + palmitoyl-CoA => coenzyme A + acylglycerone phosphate (16:0)  (lipid particle)
   Genes: YBL011W or YBL011W
   Evidence: PMID 22345606

183. dihydroxyacetone phosphate acyltransferase (16:1), lipid particle, EC 2.3.1.15, 2.3.1.42
   dihydroxyacetone phosphate + palmitoleoyl-CoA(4-) => coenzyme A + acylglycerone phosphate (16:1)  (lipid particle)
   Genes: YBL011W or YBL011W
   Evidence: PMID 22345606

184. dihydroxyacetone phosphate acyltransferase (18:0), lipid particle, EC 2.3.1.15, 2.3.1.42
   dihydroxyacetone phosphate + stearoyl-CoA => coenzyme A + acylglycerone phosphate (18:0)  (lipid particle)
   Genes: YBL011W or YBL011W
   Evidence: PMID 22345606

185. dihydroxyacetone phosphate acyltransferase (18:1), lipid particle, EC 2.3.1.15, 2.3.1.42
   dihydroxyacetone phosphate + oleoyl-CoA => coenzyme A + acylglycerone phosphate (18:1)  (lipid particle)
   Genes: YBL011W or YBL011W
   Evidence: PMID 22345606

186. PA phosphatase (1-16:0, 2-16:1), ER membrane, EC 3.1.3.4
   H2O + phosphatidate (1-16:0, 2-16:1) => phosphate + diglyceride (1-16:0, 2-16:1)  (endoplasmic reticulum membrane)
   Genes: YMR165C
   Evidence: PMID 22345606

187. diacylglycerol acyltransferase (1-16:0, 2-16:1, 3-16:0), ER membrane, EC 2.3.1.20, 2.3.1.22, 2.3.1.26
   palmitoyl-CoA + diglyceride (1-16:0, 2-16:1) => coenzyme A + triglyceride (1-16:0, 2-16:1, 3-16:0)  (endoplasmic reticulum membrane)
   Genes: YNR019W or YOR245C
   Evidence: PMID 22345606

188. diacylglycerol acyltransferase (1-16:0, 2-16:1, 3-16:1), ER membrane, EC 2.3.1.20, 2.3.1.22, 2.3.1.26
   palmitoleoyl-CoA(4-) + diglyceride (1-16:0, 2-16:1) => coenzyme A + triglyceride (1-16:0, 2-16:1, 3-16:1)  (endoplasmic reticulum membrane)
   Genes: YNR019W or YOR245C
   Evidence: PMID 22345606

189. diacylglycerol acyltransferase (1-16:0, 2-16:1, 3-18:0), ER membrane, EC 2.3.1.20, 2.3.1.22, 2.3.1.26
   stearoyl-CoA + diglyceride (1-16:0, 2-16:1) => coenzyme A + triglyceride (1-16:0, 2-16:1, 3-18:0)  (endoplasmic reticulum membrane)
   Genes: YNR019W or YOR245C
   Evidence: PMID 22345606

190. diacylglycerol acyltransferase (1-16:0, 2-16:1, 3-18:1), ER membrane, EC 2.3.1.20, 2.3.1.22, 2.3.1.26
   oleoyl-CoA + diglyceride (1-16:0, 2-16:1) => coenzyme A + triglyceride (1-16:0, 2-16:1, 3-18:1)  (endoplasmic reticulum membrane)
   Genes: YNR019W or YOR245C
   Evidence: PMID 22345606

191. PA phosphatase (1-16:1, 2-16:1), ER membrane, EC 3.1.3.4
   H2O + phosphatidate (1-16:1, 2-16:1) => phosphate + diglyceride (1-16:1, 2-16:1)  (endoplasmic reticulum membrane)
   Genes: YMR165C
   Evidence: PMID 22345606

192. diacylglycerol acyltransferase (1-16:1, 2-16:1, 3-16:0), ER membrane, EC 2.3.1.20, 2.3.1.22, 2.3.1.26
   palmitoyl-CoA + diglyceride (1-16:1, 2-16:1) => coenzyme A + triglyceride (1-16:1, 2-16:1, 3-16:0)  (endoplasmic reticulum membrane)
   Genes: YNR019W or YOR245C
   Evidence: PMID 22345606

193. diacylglycerol acyltransferase (1-16:1, 2-16:1, 3-16:1), ER membrane, EC 2.3.1.20, 2.3.1.22, 2.3.1.26
   palmitoleoyl-CoA(4-) + diglyceride (1-16:1, 2-16:1) => coenzyme A + triglyceride (1-16:1, 2-16:1, 3-16:1)  (endoplasmic reticulum membrane)
   Genes: YNR019W or YOR245C
   Evidence: PMID 22345606

194. diacylglycerol acyltransferase (1-16:1, 2-16:1, 3-18:0), ER membrane, EC 2.3.1.20, 2.3.1.22, 2.3.1.26
   stearoyl-CoA + diglyceride (1-16:1, 2-16:1) => coenzyme A + triglyceride (1-16:1, 2-16:1, 3-18:0)  (endoplasmic reticulum membrane)
   Genes: YNR019W or YOR245C
   Evidence: PMID 22345606

195. diacylglycerol acyltransferase (1-16:1, 2-16:1, 3-18:1), ER membrane, EC 2.3.1.20, 2.3.1.22, 2.3.1.26
   oleoyl-CoA + diglyceride (1-16:1, 2-16:1) => coenzyme A + triglyceride (1-16:1, 2-16:1, 3-18:1)  (endoplasmic reticulum membrane)
   Genes: YNR019W or YOR245C
   Evidence: PMID 22345606

196. PA phosphatase (1-18:0, 2-16:1), ER membrane, EC 3.1.3.4
   H2O + phosphatidate (1-18:0, 2-16:1) => phosphate + diglyceride (1-18:0, 2-16:1)  (endoplasmic reticulum membrane)
   Genes: YMR165C
   Evidence: PMID 22345606

197. diacylglycerol acyltransferase (1-18:0, 2-16:1, 3-16:0), ER membrane, EC 2.3.1.20, 2.3.1.22, 2.3.1.26
   palmitoyl-CoA + diglyceride (1-18:0, 2-16:1) => coenzyme A + triglyceride (1-18:0, 2-16:1, 3-16:0)  (endoplasmic reticulum membrane)
   Genes: YNR019W or YOR245C
   Evidence: PMID 22345606

198. diacylglycerol acyltransferase (1-18:0, 2-16:1, 3-16:1), ER membrane, EC 2.3.1.20, 2.3.1.22, 2.3.1.26
   palmitoleoyl-CoA(4-) + diglyceride (1-18:0, 2-16:1) => coenzyme A + triglyceride (1-18:0, 2-16:1, 3-16:1)  (endoplasmic reticulum membrane)
   Genes: YNR019W or YOR245C
   Evidence: PMID 22345606

199. diacylglycerol acyltransferase (1-18:0, 2-16:1, 3-18:0), ER membrane, EC 2.3.1.20, 2.3.1.22, 2.3.1.26
   stearoyl-CoA + diglyceride (1-18:0, 2-16:1) => coenzyme A + triglyceride (1-18:0, 2-16:1, 3-18:0)  (endoplasmic reticulum membrane)
   Genes: YNR019W or YOR245C
   Evidence: PMID 22345606

200. diacylglycerol acyltransferase (1-18:0, 2-16:1, 3-18:1), ER membrane, EC 2.3.1.20, 2.3.1.22, 2.3.1.26
   oleoyl-CoA + diglyceride (1-18:0, 2-16:1) => coenzyme A + triglyceride (1-18:0, 2-16:1, 3-18:1)  (endoplasmic reticulum membrane)
   Genes: YNR019W or YOR245C
   Evidence: PMID 22345606

201. PA phosphatase (1-18:1, 2-16:1), ER membrane, EC 3.1.3.4
   H2O + phosphatidate (1-18:1, 2-16:1) => phosphate + diglyceride (1-18:1, 2-16:1)  (endoplasmic reticulum membrane)
   Genes: YMR165C
   Evidence: PMID 22345606

202. diacylglycerol acyltransferase (1-18:1, 2-16:1, 3-16:0), ER membrane, EC 2.3.1.20, 2.3.1.22, 2.3.1.26
   palmitoyl-CoA + diglyceride (1-18:1, 2-16:1) => coenzyme A + triglyceride (1-18:1, 2-16:1, 3-16:0)  (endoplasmic reticulum membrane)
   Genes: YNR019W or YOR245C
   Evidence: PMID 22345606

Subsystem: Glycerolipid metabolism